Organism: Pseudobythopirellula maris. Proteins placed by automatic annotation (unreviewed entries).

Sub-pathway: 2-hydroxy-3-oxobutyl phosphate from D-ribulose 5-phosphate
Step 1 of 1: 3,4-dihydroxy-2-butanone-4-phosphate synthase (EC 4.1.99.12); GTP cyclohydrolase II (EC 3.5.4.25). Genes: ribBA (Mal64_22600, A0A5C5ZMS9)
  D-ribulose 5-phosphate = (2S)-2-hydroxy-3-oxobutyl phosphate + formate + H(+) [RHEA:18457]
  GTP + 4 H2O = 2,5-diamino-6-hydroxy-4-(5-phosphoribosylamino)-pyrimidine + formate + 2 phosphate + 3 H(+) [RHEA:23704]

Sub-pathway: 5-amino-6-(D-ribitylamino)uracil from GTP
Step 2 of 4: diaminohydroxyphosphoribosylaminopyrimidine deaminase (EC 3.5.4.26); 5-amino-6-(5-phosphoribosylamino)uracil reductase (EC 1.1.1.193). Genes: ribD (Mal64_21530, A0A5C5ZNH2)
  2,5-diamino-6-hydroxy-4-(5-phosphoribosylamino)-pyrimidine + H2O + H(+) = 5-amino-6-(5-phospho-D-ribosylamino)uracil + NH4(+) [RHEA:21868]
  5-amino-6-(5-phospho-D-ribitylamino)uracil + NADP(+) = 5-amino-6-(5-phospho-D-ribosylamino)uracil + NADPH + H(+) [RHEA:17845]

Sub-pathway: riboflavin from 2-hydroxy-3-oxobutyl phosphate and 5-amino-6-(D-ribitylamino)uracil
Step 1 of 2: 6,7-dimethyl-8-ribityllumazine synthase (EC 2.5.1.78). Genes: ribH (Mal64_00040, A0A5C5ZRT8)
  (2S)-2-hydroxy-3-oxobutyl phosphate + 5-amino-6-(D-ribitylamino)uracil = 6,7-dimethyl-8-(1-D-ribityl)lumazine + phosphate + 2 H2O + H(+) [RHEA:26152]

Pathway: riboflavin biosynthesis (cofactor biosynthesis) in Pseudobythopirellula maris.
